Upstream protein: Apex1
Organism: Mus musculus (translated from human by orthology)
Modification: phosphorylation
Evidence: text mining, prediction, high-throughput screens or automatic expansion of pathway diagrams; not curated as such by hand; the effect may be indirect
Protein name: DNA repair nuclease/redox regulator APEX1

Proteins and sites reported downstream:
1. Chek1: Ser345 [REACH; PMID 28852018]